Protein pupylation in Cellulomonas algicola

Class: Protein modification. Proteins placed by automatic annotation (unreviewed entries).

Other members. Genes: pafA (CTKZ_01500, A0A401UV92)
